L-phenylalanine degradation in Rhizobium giardinii

Class: Amino-acid degradation. Proteins placed by automatic annotation (unreviewed entries).

Sub-pathway: acetoacetate and fumarate from L-phenylalanine
Step 1 of 6: phenylalanine 4-monooxygenase (EC 1.14.16.1). Genes: GGD55_005094 (A0A7W8UFD9)
  (6R)-L-erythro-5,6,7,8-tetrahydrobiopterin + L-phenylalanine + O2 = (4aS,6R)-4a-hydroxy-L-erythro-5,6,7,8-tetrahydrobiopterin + L-tyrosine [RHEA:20273]
Step 4 of 6: homogentisate 1,2-dioxygenase (EC 1.13.11.5). Genes: hmgA (GGD55_002039, A0A7W8U9J7)
  homogentisate + O2 = 4-maleylacetoacetate + H(+) [RHEA:15449]

Not placed at a step:
Other members. Genes: GGD55_005910 (A0A7W8XBW0)
